Selenocysteinyl-tRNA(Sec) biosynthesis in Sakesphorus luctuosus

Class: Aminoacyl-tRNA biosynthesis. Proteins placed by automatic annotation (unreviewed entries).

Sub-pathway: selenocysteinyl-tRNA(Sec) from L-seryl-tRNA(Sec) (archaeal/eukaryal route)
Step 2 of 2: O-phospho-L-seryl-tRNA(Sec):L-selenocysteinyl-tRNA synthase (EC 2.9.1.2). Genes: Sepsecs (SAKLUC_R00754, A0A7K8YBN6)
  O-phospho-L-seryl-tRNA(Sec) + selenophosphate + H2O = L-selenocysteinyl-tRNA(Sec) + 2 phosphate [RHEA:25041]
